A KEGG organism pathway
Organism: Dyella japonica (Prokaryotes > Bacteria > other Gammaproteobacteria > Dyella)
The steps and any description are KEGG's general ones. This genome's genes are matched to them by orthology.

## Genes
HY57_13365: hypothetical protein [K24915]
HY57_01190: alpha-L-fucosidase [K01206; EC 3.2.1.51]
HY57_13000: alpha-L-fucosidase [K01206; EC 3.2.1.51]
HY57_01030: hypothetical protein [K12373; EC 3.2.1.52]
HY57_02385: beta-hexosaminidase [K12373; EC 3.2.1.52]
HY57_12945: hypothetical protein [K12373; EC 3.2.1.52]
HY57_12990: beta-hexosaminidase [K12373; EC 3.2.1.52]
HY57_06725: beta-mannosidase [K01192; EC 3.2.1.25]
HY57_14330: N(4)-(beta-N-acetylglucosaminyl)-L-asparaginase [K01444; EC 3.5.1.26]

The pathway described above: Lysosome - Dyella japonica
KEGG pathway dja04142
Class: Cellular Processes > Transport and catabolism

Lysosomes are membrane-delimited organelles in animal cells serving as the cell's main digestive compartment to which all sorts of macromolecules are delivered for degradation. They contain more than 40 hydrolases in an acidic environment (pH of about 5). After synthesis in the ER, lysosomal enzymes are decorated with mannose-6-phosphate residues, which are recognized by mannose-6-phosphate receptors in the trans-Golgi network. They are packaged into clathrin-coated vesicles and are transported to late endosomes. Substances for digestion are acquired by the lysosomes via a series of processes including endocytosis, phagocytosis, and autophagy.
